sciadonate biosynthesis in Undaria pinnatifida
Subsystem of phaeogem Undaria pinnatifida, a genome-scale metabolic model of Undaria pinnatifida. It holds 4 reactions and 17 genes.

reaction | equation | compartment | EC | gene rule | PMID
RXN-16094 | malonyl-CoA + linoleoyl-CoA + H+ → (11Z,14Z)-3-oxoicosadienoyl-CoA + CO2 + CoA | cytosol | - | (UNPIN0294CG0160) or (UNPIN0162CG0120) or (UNPIN0469CG0130) or (UNPIN0726CG0080) or (UNPIN0036CG0060) or (UNPIN0427CG0090) or (UNPIN0726CG0070 and UNPIN0726CG0080) or (UNPIN0726CG0070) or (UNPIN0239CG0100) | -
RXN-16095 | (11Z,14Z)-3-oxoicosadienoyl-CoA + NADPH + H+ → (3R,11Z,14Z)-3-hydroxyicosadienoyl-CoA + NADP+ | cytosol | - | (UNPIN0238CG0120 and UNPIN0238CG0130) or (UNPIN0223CG0030) or (UNPIN0253CG0310) or (UNPIN0223CG0020) | -
RXN-16096 | (3R,11Z,14Z)-3-hydroxyicosadienoyl-CoA → (2E,11Z,14Z)-icosatrienoyl-CoA + H2O | cytosol | - | (UNPIN0567CG0010) or (UNPIN2912CG0030) | -
RXN-16097 | (2E,11Z,14Z)-icosatrienoyl-CoA + NADPH + H+ → (11Z,14Z)-icosadienoyl-CoA + NADP+ | cytosol | - | (UNPIN0131CG0130) or (UNPIN0419CG0050) | -